AMP biosynthesis via de novo pathway in Cyclospora cayetanensis

Class: Purine metabolism. Proteins placed by automatic annotation (unreviewed entries).

Sub-pathway: AMP from IMP
Step 1 of 2: adenylosuccinate synthase (EC 6.3.4.4). Genes: cyc_03207 (A0A1D3D7D0), LOC34619941 (A0A6P6S201)
  IMP + L-aspartate + GTP = N(6)-(1,2-dicarboxyethyl)-AMP + GDP + phosphate + 2 H(+) [RHEA:15753]
Step 2 of 2: adenylosuccinate lyase (EC 4.3.2.2). Genes: LOC34621831 (A0A6P6RWW5)
  N(6)-(1,2-dicarboxyethyl)-AMP = fumarate + AMP [RHEA:16853]
  (2S)-2-[5-amino-1-(5-phospho-beta-D-ribosyl)imidazole-4-carboxamido]succinate = 5-amino-1-(5-phospho-beta-D-ribosyl)imidazole-4-carboxamide + fumarate [RHEA:23920]
